D-ribose degradation in Suipraeoptans intestinalis

Class: Carbohydrate metabolism. Proteins placed by automatic annotation (unreviewed entries).

Sub-pathway: D-ribose 5-phosphate from beta-D-ribopyranose
Step 2 of 2: ribokinase (EC 2.7.1.15). Genes: rbsK (FYJ34_08110, A0A6N7UTA6)
  D-ribose + ATP = D-ribose 5-phosphate + ADP + H(+) [RHEA:13697]
